Taurine and hypotaurine metabolism in Gardnerella kenyensis
Subsystem of 2026100.4 (emmamglass/bacterialvaginosis_interactions), a genome-scale metabolic model of Gardnerella kenyensis. It holds 3 reactions and 2 genes.
The model file names no subsystems; reactions are grouped by the subsystem or pathway that their identifiers have in BiGG, VMH, KEGG or MetaCyc, so a group may be only a fragment of its pathway.
Identifiers like gva:HMPREF0424_0624 are KEGG genes, often of other species, which seem to stand in for this genome's matching genes.

- Phosphate + Acetyl-CoA ⇌ CoA + Acetylphosphate in the cytosol. Acetyl-Coa:Phosphate Acetyltransferase (EC 2.3.1.8), encoded by gva:HMPREF0424_0624.
- ATP + Acetate ⇌ ADP + Acetylphosphate in the cytosol. Acetate Kinase (Ec:2.7.2.1) (EC 2.7.2.15), encoded by gva:HMPREF0424_0623.
- Cysteamine + O2 ⇌ Hypotaurine + H+ in the cytosol. Cysteamine:oxygen oxidoreductase (EC 1.13.11.19), no gene assigned.

Genes: gva:HMPREF0424_0624, gva:HMPREF0424_0623